LOC107413888 targets
Ziziphus jujuba, PlantRegMap

Product: putative Myb family transcription factor At1g14600
Method: promoter motif matches that lie in conserved elements or pass the FunTFBS conservation filter

Targets with a functional binding site (FunTFBS) (11):
LOC107412540, LOC107414068, LOC107419085, LOC107419708, LOC107420573, LOC107420867, LOC107421729, LOC107423106, LOC107429472, LOC107430086, LOC107435350

Targets with a motif in a conserved element (41):
LOC107403282, LOC107404116, LOC107404473, LOC107405480, LOC107413112, LOC107413225, LOC107414909, LOC107414959, LOC107415375, LOC107416508, LOC107418518, LOC107419388, LOC107421435, LOC107422781, LOC107423064, LOC107423166, LOC107423204, LOC107424282, LOC107425184, LOC107425241, LOC107425459, LOC107426767, LOC107427419, LOC107427509, LOC107427647,
LOC107428258, LOC107428900, LOC107428928, LOC107429351, LOC107429402, LOC107429788, LOC107430076, LOC107430218, LOC107431082, LOC107432277, LOC107434240, LOC107434243, LOC107434427, LOC107434552, LOC107435322, TRNAW-CCA
